AGORA2 Raoultella ornithinolytica 10 5246: Cholesterol metabolism
Organism: Raoultella ornithinolytica 10 5246
4 reactions and 3 genes.

reaction | equation | compartment | EC | gene rule | PMID
Dimethylallyltranstransferase | Dimethylallyl diphosphate + Isopentenyl diphosphate -> Geranyl diphosphate + Diphosphate | cytosol | 2.5.1.1 | HMPREF9690_RS21195 and HMPREF9690_RS04775 and unknown genes | -
Geranyltranstransferase | Geranyl diphosphate + Isopentenyl diphosphate -> Farnesyl diphosphate + Diphosphate | cytosol | 2.5.1.10 | unknown gene and HMPREF9690_RS21195 and HMPREF9690_RS04775 and unknown gene | -
Farnesyltranstransferase | Farnesyl diphosphate + Isopentenyl diphosphate -> 2-trans,6-trans,10-trans-geranylgeranyl diphosphate(3-) + Diphosphate | cytosol | 2.5.1.29 | HMPREF9690_RS04775 | -
Farnesyltranstransferase (Trans, Trans, Cis-Geranylgeranyl Diphosphate-Generating) | Farnesyl diphosphate + Isopentenyl diphosphate -> Diphosphate + trans,trans,cis-Geranylgeranyl diphosphate | cytosol | 2.5.1.- | HMPREF9690_RS22110 | -